A KEGG organism pathway
Organism: Camelus dromedarius (Arabian camel) (Eukaryotes > Animals > Mammals > Artiodactyla)
Projected from a reference pathway through KEGG orthologs, so not all of it need apply to this organism.

Interactions and regulation (reference wiring, genes placed by orthology):
COL1A2 group (COL1A2, COL1A1, COL2A1, COL4A4, COL4A3, COL4A2, COL4A1, COL4A6, COL4A5, COL6A5, COL6A1, COL6A2, COL6A3, COL9A1, COL9A3, COL9A2, 105088769 [COL6A], 105088773 [COL6A]) activates the complex of ITGB1 + ITGA1.
LAMC1 group (LAMC1, LAMB1, LAMA2, LAMA1, LAMA3, LAMA5, LAMA4, LAMB2, LAMB3, LAMB4, LAMC2, LAMC3) activates the complex of ITGB1 + ITGA1.
COL1A2 group activates the complex of ITGA2 + ITGB1.
LAMC1 group activates the complex of ITGA2 + ITGB1.
FN1 activates the complex of ITGA8 + ITGB1.
VTN activates the complex of ITGA8 + ITGB1.
TNXB group (TNXB, TNR, TNN, TNC) activates the complex of ITGA8 + ITGB1.
The complex of NPNT + FREM2/FREM1 + FRAS1 activates the complex of ITGA8 + ITGB1.
VTN activates the complex of ITGAV + ITGB3.
FN1 activates the complex of ITGAV + ITGB3.
VWF activates the complex of ITGAV + ITGB3.
SPP1 activates the complex of ITGAV + ITGB3.
IBSP activates the complex of ITGAV + ITGB3.
DMP1 activates the complex of ITGAV + ITGB3.
MEPE activates the complex of ITGAV + ITGB3.
COL1A2 group activates CD44.
CD44 is linked to Hyaluronic acid via Hyaluronic acid.
FN1 activates CD44.
LAMC1 group activates CD44.
COL1A2 group activates SDC1/SDC4.
FN1 activates SDC1/SDC4.
CHAD activates the complex of ITGA2 + ITGB1.
LAMC1 group activates the complex of ITGA3 + ITGB1.
RELN activates the complex of ITGA3 + ITGB1.
THBS1 group (THBS1, THBS4, THBS3, THBS2, COMP) activates the complex of ITGA3 + ITGB1.
COL1A2 group activates the complex of ITGA3 + ITGB1.
TNXB group activates the complex of ITGA9 + ITGB1.
SPP1 activates the complex of ITGA9 + ITGB1.
COL1A2 group activates the complex of ITGA9 + ITGB1.
LAMC1 group activates the complex of ITGA9 + ITGB1.
TNXB group activates the complex of ITGAV + ITGB3.
THBS1 group activates the complex of ITGAV + ITGB3.
VTN activates the complex of ITGA2B + ITGB3.
FN1 activates the complex of ITGA2B + ITGB3.
VWF activates the complex of ITGA2B + ITGB3.
THBS1 group activates the complex of ITGA2B + ITGB3.
THBS1 group activates SDC1/SDC4.
TNXB group activates SDC1/SDC4.
LAMC1 group activates SV2C/SV2B/SV2A.
FN1 activates the complex of ITGA3 + ITGB1.
FN1 activates the complex of ITGA4 + ITGB1.
SPP1 activates the complex of ITGA4 + ITGB1.
COL1A2 group activates the complex of ITGA10 + ITGB1.
COL1A2 group activates the complex of ITGA11 + ITGB1.
FN1 activates the complex of ITGAV + ITGB1.
VTN activates the complex of ITGAV + ITGB5.
IBSP activates the complex of ITGAV + ITGB5.
SPP1 activates the complex of ITGAV + ITGB5.
FN1 activates the complex of ITGB6 + ITGAV.
THBS1 group activates 105100371 [CD36]/105100373 [CD36].
VWF activates the complex of GP9 + GP1BB + GP1BA + GP5.
COL1A2 group activates GP6.
FN1 activates the complex of ITGA5 + ITGB1.
LAMC1 group activates the complex of ITGA6 + ITGB1.
SPP1 activates the complex of ITGAV + ITGB1.
VTN activates the complex of ITGAV + ITGB1.
116156512 [DSPP] activates the complex of ITGAV + ITGB1.
TNXB group activates the complex of ITGB6 + ITGAV.
COL1A2 group activates the complex of ITGB8 + ITGAV.
FN1 activates the complex of ITGB8 + ITGAV.
LAMC1 group activates the complex of ITGB8 + ITGAV.
116156512 [DSPP] activates the complex of ITGB6 + ITGAV.
LAMC1 group activates DAG1.
AGRN activates DAG1.
HSPG2 activates DAG1.
THBS1 group activates CD47.
LAMC1 group activates the complex of 105106632 [ITGA7] + ITGB1.
FN1 activates the complex of ITGA4 + ITGB7.
VTN activates the complex of ITGB8 + ITGAV.
LAMC1 group activates the complex of ITGB4 + ITGA6.
HMMR is linked to Hyaluronic acid via Hyaluronic acid.

Genes:
VWF (105098230): von Willebrand factor [K03900]
THBS4 (105084831): thrombospondin-4 [K04659]
THBS3 (105088884): thrombospondin-3 isoform X1 [K04659]
THBS2 (105091818): thrombospondin-2 [K04659]
COMP (105101885): cartilage oligomeric matrix protein [K04659]
LAMC1 (105096228): laminin subunit gamma-1 [K05635]
LAMB1 (105093058): laminin subunit beta-1 [K05636]
LAMA2 (105096330): laminin subunit alpha-2 isoform X1 [K05637]
LAMA1 (105099434): laminin subunit alpha-1 isoform X1 [K05637]
FN1 (105086605): fibronectin isoform X1 [K05717]
ITGB1 (105100650): integrin beta-1 isoform X1 [K05719]
COL1A2 (105088734): collagen alpha-2(I) chain [K06236]
COL1A1 (105104820): collagen alpha-1(I) chain isoform X1 [K06236]
COL4A4 (105088289): collagen alpha-4(IV) chain isoform X1 [K06237]
COL4A3 (105088300): collagen alpha-3(IV) chain isoform X1 [K06237]
COL4A2 (105094076): LOW QUALITY PROTEIN: collagen alpha-2(IV) chain [K06237]
COL4A1 (105094080): collagen alpha-1(IV) chain [K06237]
COL4A6 (105095427): collagen alpha-6(IV) chain isoform X1 [K06237]
COL4A5 (105099555): collagen alpha-5(IV) chain isoform X2 [K06237]
105088769: collagen alpha-6(VI) chain-like isoform X1 [K06238]
COL6A5 (105088770): collagen alpha-5(VI) chain isoform X1 [K06238]
105088773: collagen alpha-4(VI) chain-like [K06238]
COL6A1 (105090586): LOW QUALITY PROTEIN: collagen alpha-1(VI) chain [K06238]
COL6A2 (105090598): LOW QUALITY PROTEIN: collagen alpha-2(VI) chain [K06238]
COL6A3 (105102875): collagen alpha-3(VI) chain isoform X3 [K06238]
LAMA3 (105086476): LOW QUALITY PROTEIN: laminin subunit alpha-3 [K06240]
LAMA5 (105095694): LOW QUALITY PROTEIN: laminin subunit alpha-5 [K06240]
LAMA4 (105099215): laminin subunit alpha-4 isoform X1 [K06241]
LAMB2 (105087776): laminin subunit beta-2 isoform X1 [K06243]
LAMB3 (105099347): laminin subunit beta-3 [K06244]
LAMB4 (105093059): LOW QUALITY PROTEIN: laminin subunit beta-4 [K06245]
LAMC2 (105096227): laminin subunit gamma-2 [K06246]
LAMC3 (105085161): laminin subunit gamma-3 isoform X1 [K06247]
CHAD (105097742): chondroadherin [K06248]
RELN (105093049): reelin [K06249; EC 3.4.21.-]
SPP1 (105091573): osteopontin [K06250]
VTN (105088189): vitronectin [K06251]
TNXB (105090860): tenascin-X isoform X1 [K06252]
TNR (105099963): tenascin-R [K06252]
TNN (105099990): tenascin-N isoform X1 [K06252]
TNC (105103745): tenascin isoform X7 [K06252]
IBSP (105091574): bone sialoprotein 2 [K06253]
AGRN (105105588): agrin [K06254]
HSPG2 (105088891): basement membrane-specific heparan sulfate proteoglycan core protein isoform X1 [K06255]
CD44 (105106811): CD44 antigen isoform X7 [K06256]
SDC1 (105095720): syndecan-1 [K06257]
SV2C (105084807): MFS transporter, VNT family, synaptic vesicle glycoprotein 2 [K06258]
SV2B (105085455): MFS transporter, VNT family, synaptic vesicle glycoprotein 2 [K06258]
SV2A (105103168): MFS transporter, VNT family, synaptic vesicle glycoprotein 2 [K06258]
105100371: platelet glycoprotein 4-like [K06259]
105100373: platelet glycoprotein 4 [K06259]
GP5 (105101318): platelet glycoprotein V [K06260]
GP1BA (105101484): platelet glycoprotein Ib alpha chain [K06261]
GP1BB (105106454): platelet glycoprotein Ib beta chain [K06262]
GP9 (116158307): platelet glycoprotein IX [K06263]
GP6 (105098773): platelet glycoprotein VI [K06264]
DAG1 (105087695): dystroglycan 1 [K06265]
CD47 (105087703): leukocyte surface antigen CD47 isoform X1 [K06266]
HMMR (105097695): hyaluronan mediated motility receptor isoform X1 [K06267]
ITGA2B (105094425): integrin alpha-IIb precursor [K06476]
ITGA1 (105084260): integrin alpha-1 isoform X2 [K06480]
ITGA2 (105084263): integrin alpha-2 [K06481]
ITGA3 (105104827): integrin alpha-3 isoform X1 [K06482]
ITGA4 (105098747): integrin alpha-4 isoform X1 [K06483]
ITGA5 (105101003): integrin alpha-5 isoform X1 [K06484]
ITGA6 (105091094): integrin alpha-6 isoform X1 [K06485]
ITGAV (105098976): integrin alpha-V precursor [K06487]
ITGB3 (105090426): integrin beta-3 isoform X1 [K06493]
ITGB4 (105104653): integrin beta-4 isoform X1 [K06525]
105106632: LOW QUALITY PROTEIN: integrin alpha-7-like [K06583]
ITGA8 (105096922): integrin alpha-8 [K06584]
ITGA9 (105090729): integrin alpha-9 [K06585]
ITGA10 (105105882): integrin alpha-10 isoform X1 [K06586]
ITGA11 (105087311): integrin alpha-11 [K06587]
ITGB5 (105090274): integrin beta-5 [K06588]
ITGB6 (105093695): integrin beta-6 isoform X1 [K06589]
ITGB7 (105094574): integrin beta-7 isoform X1 [K06590]
ITGB8 (105092896): integrin beta-8 [K06591]
NPNT (105089598): nephronectin [K06824]
COL9A1 (105085059): collagen alpha-1(IX) chain isoform X1 [K08131]
COL9A3 (105095699): LOW QUALITY PROTEIN: collagen alpha-3(IX) chain [K08131]
COL9A2 (105103374): collagen alpha-2(IX) chain [K08131]
SDC4 (105087820): syndecan 4 [K16338]
THBS1 (105096896): thrombospondin-1 [K16857]
COL2A1 (105103802): collagen alpha-1(II) chain [K19719]
DMP1 (105091577): dentin matrix acidic phosphoprotein 1 [K23328]
FRAS1 (105091707): extracelluar matrix protein FRAS1 [K23379]
FREM2 (105091019): FRAS1-related extracelluar matrix protein 1/2 [K23380]
FREM1 (105095959): FRAS1-related extracelluar matrix protein 1/2 [K23380]
116156512: dentin sialophosphoprotein [K23573]
MEPE (105091575): matrix extracellular phosphoglycoprotein [K26442]

This pathway is ECM-receptor interaction - Camelus dromedarius (Arabian camel).
KEGG pathway cdk04512
Class: Environmental Information Processing > Signaling molecules and interaction

The extracellular matrix (ECM) consists of a complex mixture of structural and functional macromolecules and serves an important role in tissue and organ morphogenesis and in the maintenance of cell and tissue structure and function. Specific interactions between cells and the ECM are mediated by transmembrane molecules, mainly integrins and perhaps also proteoglycans, CD36, or other cell-surface-associated components. These interactions lead to a direct or indirect control of cellular activities such as adhesion, migration, differentiation, proliferation, and apoptosis. In addition, integrins function as mechanoreceptors and provide a force-transmitting physical link between the ECM and the cytoskeleton. Integrins are a family of glycosylated, heterodimeric transmembrane adhesion receptors that consist of noncovalently bound alpha- and beta-subunits.
